Fructose and mannose metabolism in Mageeibacillus indolicus UPII9 5
Subsystem of AGORA2 Mageeibacillus indolicus UPII9 5, a genome-scale metabolic model of Mageeibacillus indolicus UPII9 5, version 2.01. It holds 3 reactions and 4 genes.
Reactions are grouped by the subsystem they have in other AGORA2 strains.

reaction | equation | compartment | EC | gene rule | PMID
PMANM: Phosphomannomutase | D-Mannose 1-phosphate ⇌ D-Mannose 6-phosphate | cytoplasm | 5.4.2.8 | HMPREF0868_RS06460 or HMPREF0868_RS05265 | -
XYLI2: xylose isomerase | D-glucose ⇌ D-Fructose | cytoplasm | 5.3.1.5 | HMPREF0868_RS06835 | -
HEX7: Hexokinase (D-Fructose:ATP) | ATP + D-Fructose → ADP + D-Fructose 6-phosphate + H+ | cytoplasm | 2.7.1.1, 2.7.1.4 | HMPREF0868_RS04325 | -